Lipopolysaccharide biosynthesis in Sanguibacteroides justesenii

Class: Bacterial outer membrane biogenesis. Proteins placed by automatic annotation (unreviewed entries).

Member: 3-deoxy-8-phosphooctulonate synthase (EC 2.5.1.55). Genes: BA92_00715 (A0A0C3R9X6)
  D-arabinose 5-phosphate + phosphoenolpyruvate + H2O = 3-deoxy-alpha-D-manno-2-octulosonate-8-phosphate + phosphate [RHEA:14053]
